A KEGG organism pathway
Organism: Corynebacterium lactis (Prokaryotes > Bacteria > Actinomycetota > Corynebacterium)
Projected from a reference pathway through KEGG orthologs, so not all of it need apply to this organism.

Reaction sequence 1
(1) 3-Phospho-D-glycerate => 3-Phosphonooxypyruvate. 3-Phospho-D-glycerate + NAD+ <=> 3-Phosphonooxypyruvate + NADH + H+ (R01513, EC 1.1.1.95). Catalysed by D-3-phosphoglycerate dehydrogenase / 2-oxoglutarate reductase: CLAC_04815.
(2) 3-Phosphonooxypyruvate => O-Phospho-L-serine. O-Phospho-L-serine + 2-Oxoglutarate <=> 3-Phosphonooxypyruvate + L-Glutamate (R04173, EC 2.6.1.52). Catalysed by phosphoserine aminotransferase: CLAC_10020.
(3) O-Phospho-L-serine => L-Serine. O-Phospho-L-serine + H2O <=> L-Serine + Orthophosphate (R00582, EC 3.1.3.3). Catalysed by phosphoserine phosphatase: CLAC_03085.

Further reactions
* Glycine => L-Serine. 5,10-Methylenetetrahydrofolate + Glycine + H2O <=> Tetrahydrofolate + L-Serine (R00945, EC 2.1.2.1). Catalysed by glycine hydroxymethyltransferase: CLAC_08895.
* 2-Phospho-D-glycerate <=> Phosphoenolpyruvate. 2-Phospho-D-glycerate <=> Phosphoenolpyruvate + H2O (R00658, EC 4.2.1.11). Catalysed by enolase 1/2/3: eno (CLAC_08975).
* Phosphoenolpyruvate => Oxaloacetate. Orthophosphate + Oxaloacetate <=> H2O + Phosphoenolpyruvate + CO2 (R00345, EC 4.1.1.31). Catalysed by phosphoenolpyruvate carboxylase: CLAC_06165.
* Oxaloacetate => (S)-Malate. (S)-Malate + NAD+ <=> Oxaloacetate + NADH + H+ (R00342, EC 1.1.1.37). Catalysed by malate dehydrogenase: CLAC_03650.
* Acetate <=> Acetyl phosphate. ATP + Acetate <=> ADP + Acetyl phosphate (R00315, EC 2.7.2.1). Catalysed by acetate kinase: CLAC_11060.
* Acetyl phosphate <=> Acetyl-CoA. Acetyl-CoA + Orthophosphate <=> CoA + Acetyl phosphate (R00230, EC 2.3.1.8). Catalysed by phosphate acetyltransferase: CLAC_11065.
* Acetate <=> Acetyl-CoA. ATP + Acetate + CoA <=> AMP + Diphosphate + Acetyl-CoA (R00235, EC 6.2.1.1). Catalysed by acetyl-CoA synthetase: CLAC_11365.
* (2R)-3-Sulfolactate => 3-Sulfopyruvate. (2R)-3-Sulfolactate + NAD+ <=> 3-Sulfopyruvate + NADH + H+ (R07136, EC 1.1.1.37). Catalysed by malate dehydrogenase: CLAC_03650.
* Glycerone phosphate <=> D-Fructose 1,6-bisphosphate. D-Fructose 1,6-bisphosphate <=> Glycerone phosphate + D-Glyceraldehyde 3-phosphate (R01068, EC 4.1.2.13). Catalysed by fructose-bisphosphate aldolase, class I: CLAC_11210.
* D-Fructose 1,6-bisphosphate => D-Fructose 6-phosphate. D-Fructose 1,6-bisphosphate + H2O <=> D-Fructose 6-phosphate + Orthophosphate (R00762, EC 3.1.3.11). Catalysed by fructose-1,6-bisphosphatase II: glpX (CLAC_08795).
* D-Fructose 6-phosphate => D-Fructose 1,6-bisphosphate. ATP + D-Fructose 6-phosphate <=> ADP + D-Fructose 1,6-bisphosphate (R00756, EC 2.7.1.11). Catalysed by ATP-dependent phosphofructokinase / diphosphate-dependent phosphofructokinase: CLAC_04745.
* L-Serine => 5,10-Methylenetetrahydromethanopterin. L-Serine + 5,6,7,8-Tetrahydromethanopterin <=> 5,10-Methylenetetrahydromethanopterin + Glycine + H2O (R09099, EC 2.1.2.1). Catalysed by glycine hydroxymethyltransferase: CLAC_08895.
* 2-Phospho-D-glycerate <=> 3-Phospho-D-glycerate (R01518, EC 5.4.2.11). Catalysed by 2,3-bisphosphoglycerate-dependent phosphoglycerate mutase: gpmA (CLAC_01365).
* Acetyl-CoA => Pyruvate. 2 Reduced ferredoxin + Acetyl-CoA + CO2 + 2 H+ <=> 2 Oxidized ferredoxin + Pyruvate + CoA (R01196, EC 1.2.7.1). Catalysed by pyruvate ferredoxin oxidoreductase alpha subunit: porA (CLAC_04050); pyruvate ferredoxin oxidoreductase beta subunit: CLAC_04055; pyruvate ferredoxin oxidoreductase gamma subunit: CLAC_04045.

The pathway described above: Methane metabolism - Corynebacterium lactis
KEGG pathway clw00680
Class: Metabolism > Energy metabolism

Modules complete in this genome
* Serine biosynthesis, glycerate-3P => serine (M00020)
